# Integrated stress response (ISR) signaling pathway - Clostridium septicum
KEGG pathway csep04156
Organism: Clostridium septicum (Prokaryotes > Bacteria > Clostridia > Clostridium)
The steps and any description are KEGG's general ones. This genome's genes are matched to them by orthology.
Class: Cellular Processes > Cell growth and death

[Genes]
* CP523_00490: molecular chaperone HtpG [K04079]
* CP523_06755: tRNA-Met [K14230]
* CP523_07715: tRNA-Met [K14230]
* CP523_08585: tRNA-Met [K14230]
* CP523_08590: tRNA-Met [K14230]
* CP523_08600: tRNA-Met [K14230]
* CP523_08605: tRNA-Met [K14230]
* CP523_09425: tRNA-Met [K14230]
* CP523_09430: tRNA-Met [K14230]
* CP523_02270: molecular chaperone DnaK [K04043]
* groL (CP523_09635): chaperonin GroEL [K04077; EC 5.6.1.7]
